# Sulfur relay system - Spiroplasma taiwanense
KEGG pathway stai04122
Organism: Spiroplasma taiwanense (Prokaryotes > Bacteria > Mycoplasmatota > Spiroplasma)
Genes are placed on KEGG's reference pathway by orthology. The organism may not use every step.
Class: Genetic Information Processing > Folding, sorting and degradation

## Genes
mnmA (STAIW_v1c03430): tRNA-specific 2-thiouridylase MnmA [K00566; EC 2.8.1.13]
thiI (STAIW_v1c09640): thiamine biosynthesis protein ThiI [K03151; EC 2.8.1.4]
